Tetrahydrofolate interconversion in Bowdeniella nasicola

Class: One-carbon metabolism. Proteins placed by automatic annotation (unreviewed entries).

Member: glycine hydroxymethyltransferase (EC 2.1.2.1). Genes: glyA (SAMN02910418_01035, A0A1H3YZ70), glyA (BSZ39_10250, A0A1Q5Q0S0)
  (6R)-5,10-methylene-5,6,7,8-tetrahydrofolate + glycine + H2O = (6S)-5,6,7,8-tetrahydrofolate + L-serine [RHEA:15481]
Member: methylenetetrahydrofolate reductase (NADH) (EC 1.5.1.54); methylenetetrahydrofolate reductase [NAD(P)H] (EC 1.5.1.20). Genes: BSZ39_03735 (A0A1Q5Q3T6)
  (6S)-5-methyl-5,6,7,8-tetrahydrofolate + NAD(+) = (6R)-5,10-methylene-5,6,7,8-tetrahydrofolate + NADH + H(+) [RHEA:19821]
Member: formate--tetrahydrofolate ligase (EC 6.3.4.3). Genes: fhs (SAMN02910418_01650, A0A1H4BC61), fhs (BSZ39_00330, A0A1Q5Q5U0)
  (6S)-5,6,7,8-tetrahydrofolate + formate + ATP = (6R)-10-formyltetrahydrofolate + ADP + phosphate [RHEA:20221]
Member: methylenetetrahydrofolate dehydrogenase (NADP(+)) (EC 1.5.1.5); methenyltetrahydrofolate cyclohydrolase (EC 3.5.4.9). Genes: folD (BSZ39_10255, A0A1Q5Q132)
  (6R)-5,10-methylene-5,6,7,8-tetrahydrofolate + NADP(+) = (6R)-5,10-methenyltetrahydrofolate + NADPH [RHEA:22812]
  (6R)-5,10-methenyltetrahydrofolate + H2O = (6R)-10-formyltetrahydrofolate + H(+) [RHEA:23700]
Member: methenyltetrahydrofolate cyclohydrolase (EC 3.5.4.9); methylenetetrahydrofolate dehydrogenase (NADP(+)) (EC 1.5.1.5). Genes: folD (SAMN02910418_01036, A0A1H3YZB5)
  (6R)-5,10-methenyltetrahydrofolate + H2O = (6R)-10-formyltetrahydrofolate + H(+) [RHEA:23700]
  (6R)-5,10-methylene-5,6,7,8-tetrahydrofolate + NADP(+) = (6R)-5,10-methenyltetrahydrofolate + NADPH [RHEA:22812]
Other members. Genes: SAMN02910418_01947 (A0A1H4CEM1), BSZ39_03730 (A0A1Q5Q472)
